Hopanoid biosynthesis in Gluconacetobacter tumulicola

Class: Secondary metabolite biosynthesis. Proteins placed by automatic annotation (unreviewed entries).

Other members. Genes: shc (HLH29_18145, A0A7W4PBE6)
